beta-Alanine metabolism - Halanaeroarchaeum sp. HSR-CO
KEGG pathway hahs00410
Organism: Halanaeroarchaeum sp. HSR-CO (Prokaryotes > Archaea > Methanobacteriota > Halanaeroarchaeum)
The steps and any description are KEGG's general ones. This genome's genes are matched to them by orthology.
Class: Metabolism > Metabolism of other amino acids

Reactions:
* 3-Oxopropanoate => Acetyl-CoA. 3-Oxopropanoate + CoA + NAD+ <=> Acetyl-CoA + CO2 + NADH + H+ (R00705, EC 1.2.1.18, 1.2.1.27). Catalysed by malonate-semialdehyde dehydrogenase (acetylating) / methylmalonate-semialdehyde dehydrogenase: putA3 (HSRCO_2479).
* 3-Oxopropanoate => Acetyl-CoA. 3-Oxopropanoate + CoA + NADP+ <=> Acetyl-CoA + CO2 + NADPH + H+ (R00706, EC 1.2.1.18). Catalysed by malonate-semialdehyde dehydrogenase (acetylating) / methylmalonate-semialdehyde dehydrogenase: putA3.
* beta-Alanine <=> 3-Oxopropanoate. beta-Alanine + 2-Oxoglutarate <=> 3-Oxopropanoate + L-Glutamate (R00908, EC 2.6.1.19). Catalysed by 4-aminobutyrate aminotransferase: gabT2 (HSRCO_2179).
* beta-Alanine => D-4'-Phosphopantothenate. ATP + (R)-4-Phosphopantoate + beta-Alanine <=> AMP + Diphosphate + D-4'-Phosphopantothenate (R09379, EC 6.3.2.36). Catalysed by 4-phosphopantoate---beta-alanine ligase: HSRCO_0919.
* L-Aspartate => beta-Alanine. L-Aspartate <=> beta-Alanine + CO2 (R00489, EC 4.1.1.11). Catalysed by tyrosine decarboxylase / aspartate 1-decarboxylase: mfnA (HSRCO_0991).

Compounds on the reference map, across all species:
Acetyl-CoA; L-Aspartate; Malonyl-CoA; beta-Alanine; Propanoyl-CoA; Uracil; L-Histidine; 3-Oxopropanoate; Spermidine; 4-Aminobutanoate; Malonate; Carnosine; 5,6-Dihydrouracil; 4-Aminobutyraldehyde; Spermine; Propynoate; Pantothenate; Propenoyl-CoA; 1,3-Diaminopropane; 3-Hydroxypropanoate; N-Acetyl-beta-alanine; beta-Alanyl-N(pi)-methyl-L-histidine; beta-Alanyl-CoA; 3-Ureidopropionate; D-4'-Phosphopantothenate; Quinolinate; beta-Alanyl-L-arginine; beta-Alanyl-L-lysine; 3-Aminopropanal; 3-Hydroxypropionyl-CoA; beta-Nitropropanoate; 3-Aminopropiononitrile

Related pathways:
* Fatty acid biosynthesis; Pyrimidine metabolism; Alanine, aspartate and glutamate metabolism; Arginine and proline metabolism; Cyanoamino acid metabolism; Propanoate metabolism; Pantothenate and CoA biosynthesis
